One subsystem of EMBL GEMs Siansivirga zeaxanthinifaciens CC SAMT 1, a genome-scale metabolic model of Siansivirga zeaxanthinifaciens CC SAMT 1: 6 reactions and 6 genes.
The model file names no subsystems; reactions are grouped by the subsystem or pathway that their identifiers have in BiGG, VMH, KEGG or MetaCyc, so a group may be only a fragment of its pathway.

1. Nicotinate-mononucleotide adenylyltransferase, EC 6.3.5.1
   ATP + Deamino-NAD+ + L-Glutamine + H2O → AMP + L-Glutamate + H+ + NAD+ + Diphosphate  (cytosol)
   Genes: WP_044638018.1 or WP_044638751.1

2. Nicotinamide ribonucleotide phosphohydrolase, EC 3.1.3.5
   H2O + NMN → Phosphate + N Ribosylnicotinamide C11H15N2O5  (cytosol)
   Genes: WP_044636973.1 or WP_044639281.1

3. Purine nucleoside phosphorylase, EC 2.4.2.1
   Phosphate + N Ribosylnicotinamide C11H15N2O5 ⇌ H+ + Nicotinamide + Alpha-D-Ribose 1-phosphate  (cytosol)
   Genes: WP_044637210.1 or WP_044638815.1

4. Nucleotide phosphatase, EC 2.4.2.1
   H+ + Nicotinate + Alpha-D-Ribose 1-phosphate → Phosphate + Nicotinate D-ribonucleoside  (cytosol)
   Genes: WP_044637210.1

5. Nicotinate D-ribonucleotide synthase (ATP), EC 2.7.1.173
   ATP + Nicotinate D-ribonucleoside → ADP + H+ + Nicotinate D-ribonucleotide  (cytosol)

6. 5'-nucleotidase, EC 3.1.3.5
   H2O + Nicotinate D-ribonucleotide → Phosphate + Nicotinate D-ribonucleoside  (cytosol)
   Genes: WP_044636973.1 or WP_044639281.1

Subsystem: NAD Metabolism